Organism: Nostoc edaphicum CCNP1411. Proteins placed by automatic annotation (unreviewed entries).

Member: ferredoxin:protochlorophyllide reductase (ATP-dependent) (EC 1.3.7.7). Genes: chlB (HUN01_08045, A0A7D7L9C3), chlL (HUN01_26750, A0A7D7LFQ8), chlN (HUN01_26760, A0A7D7LGG1)
  chlorophyllide a + oxidized 2[4Fe-4S]-[ferredoxin] + 2 ADP + 2 phosphate = protochlorophyllide a + reduced 2[4Fe-4S]-[ferredoxin] + 2 ATP + 2 H2O [RHEA:28202]
Member: magnesium-protoporphyrin IX monomethyl ester (oxidative) cyclase (EC 1.14.13.81). Genes: acsF (HUN01_03560, A0A7D7LBD9), acsF (HUN01_10900, A0A7D7LC24)
  Mg-protoporphyrin IX 13-monomethyl ester + 3 NADPH + 3 O2 + 2 H(+) = 3,8-divinyl protochlorophyllide a + 3 NADP(+) + 5 H2O [RHEA:33235]

Pathway: chlorophyll biosynthesis (light-independent) (porphyrin-containing compound metabolism) in Nostoc edaphicum CCNP1411.
